myo-inositol biosynthesis

Organism: Aquilegia coerulea
Source: AcoeruleaCyc enzyme list, placed on PMN pathways by enzyme name (computationally predicted pathway/genome database)

Reaction steps:
1. D-glucopyranose 6-phosphate => 1D-myo-inositol 3-monophosphate (EC 5.5.1.4; MYO-INOSITOL-1-PHOSPHATE-SYNTHASE-RXN)
   enzyme: inositol-3-phosphate synthase, encoded by Aqcoe5G316700
2. 1D-myo-inositol 3-monophosphate + H2O => myo-inositol + phosphate (EC 3.1.3.25; MYO-INOSITOL-1OR-4-MONOPHOSPHATASE-RXN)
   no enzyme is linked to this step in the database

Genes (1): Aqcoe5G316700

Identifier: PWY-2301
Pathway class: Cyclitol Biosynthesis
Evidence in the reference record: computational

Summary (from the reference record of this pathway):
Inositol is the generic name for 1,2,3,4,5,6-cyclohexanehexol. Epimerization of the six hydroxyl groups results in nine stereoisomers. myo-Inositol is the physiologically most common tereoisomer and is abundantly (but not universally) distributed throughout much of the biological system. myo-Inositol is an essential polyol in eukaryotes, where its phospholipid derivative phosphatidylinositol (PI) is an important constituent of phospholipid membranes. PI is also cleaved by phospholipase C to generate inositol phosphate (IP) and diacyglycerol, both of which are central cell signalling molecules. In prokaryotes inositol is not as widely spread as in eukaryotes. While it is commonly found in archaebacteria, where its derivatives serve an important role in osmotic protection at high temperatures [PMID 12220406], it is absent (or present in very low amounts) from most eubacteria, with the exception of the Actinomycetales group, which includes the streptomycetes, corynebacteria and mycobacteria. In these organisms a phosphorylated inositol is an intermediate in the synthesis of a major thiol called mycothiol [PMID 11544359]. Mycothiol is important in maintaining the redox balance in the cell, in protection from oxidative stress, and in cysteine storage. In addition, the corynebacteria and mycobacteria produce several cell wall lipoglycans from PI. In these compounds the lipid moieties which are attached to the PI act as anchors in the cell envelope. PI-containing molecules have been shown to be essential for growth of the fast-growing species Mycobacterium smegmatis, as mutants lacking PI synthase are not viable [PMID 10889206]. In most other eubacteria inositol compounds (small soluble molecules or lipids) are undetected or represent very minor components. Earlier work found that various strains of Escherichia coli, Salmonella enterica enterica serovar Typhimurium and Pseudomonas sp. did not contain any PI [PMID 4552305, 844323]. Later work discovered readily measurable amounts of PI and PI synthase in Pseudomonas syringae, Pantoea agglomerans, and Ice+ strains of Escherichia coli (these are strains that promote ice-nucleation) [PMID 1848220]. However, phosphatidylinositol in these Escherichia coli strains represents less than 0.01% of total phospholipid in the cells [PMID 1848220]. In all myo-inositol-producing organisms studied to date myo-inositol is produced via dephosphorylation of L-myo-inositol 1-phosphate, which is generated from glucose 6-phosphate in a rate-limiting step by L-myo-inositol 1-phosphate synthase (MIPS).
